Quinolate metabolism in Todus mexicanus

Class: Secondary metabolite metabolism. Proteins placed by automatic annotation (unreviewed entries).

Member: aminocarboxymuconate-semialdehyde decarboxylase (EC 4.1.1.45). Genes: Acmsd (TODMEX_R03644, A0A851D337)
  (2Z,4Z)-2-amino-3-carboxymuconate 6-semialdehyde + H(+) = 2-aminomuconate 6-semialdehyde + CO2 [RHEA:16557]
